Organism: Albibacterium bauzanense. Proteins placed by automatic annotation (unreviewed entries).

Sub-pathway: 2-dehydro-3-deoxy-D-gluconate from pectin
Step 4 of 5: 5-dehydro-4-deoxy-D-glucuronate isomerase (EC 5.3.1.17). Genes: kduI (C8N28_0884, A0A4R1M7A3)
  5-dehydro-4-deoxy-D-glucuronate = 3-deoxy-D-glycero-2,5-hexodiulosonate [RHEA:23896]

Pathway: pectin degradation (glycan metabolism) in Albibacterium bauzanense.
